A KEGG organism pathway
Organism: Monomorium pharaonis (pharaoh ant) (Eukaryotes > Animals > Insects > Hymenoptera)
The steps and any description are KEGG's general ones. This genome's genes are matched to them by orthology.

Reactions:
* Phenylpyruvate <=> L-Phenylalanine. L-Phenylalanine + 2-Oxoglutarate <=> Phenylpyruvate + L-Glutamate (R00694, EC 2.6.1.1, 2.6.1.5). Catalysed by tyrosine aminotransferase: Tat (105829492), 118648053; aspartate aminotransferase, cytoplasmic: Got1 (105834039); aspartate aminotransferase, mitochondrial: Got2 (105834729).
* Phenylpyruvate => 2-Hydroxyphenylacetate. Phenylpyruvate + Oxygen <=> 2-Hydroxyphenylacetate + CO2 (R01372, EC 1.13.11.27). Catalysed by 4-hydroxyphenylpyruvate dioxygenase: Hpd (105838820).
* L-Phenylalanine => Phenethylamine. L-Phenylalanine <=> Phenethylamine + CO2 (R00699, EC 4.1.1.28). Catalysed by aromatic-L-amino-acid/L-tryptophan decarboxylase: 105829430, Ddc (105839334).
* L-Phenylalanine => L-Tyrosine. Tetrahydrobiopterin + L-Phenylalanine + Oxygen <=> Dihydrobiopterin + L-Tyrosine + H2O (R01795, EC 1.14.16.1). Catalysed by phenylalanine-4-hydroxylase: Hn (105834905).

The pathway described above: Phenylalanine metabolism - Monomorium pharaonis (pharaoh ant)
KEGG pathway mpha00360
Class: Metabolism > Amino acid metabolism
